Organism: Desulfosarcina alkanivorans. Proteins placed by automatic annotation (unreviewed entries).

Member: molybdopterin molybdotransferase (EC 2.10.1.1). Genes: DSCA_20590 (A0A5K7YJV1), DSCA_28050 (A0A5K7YKG1), DSCA_49560 (A0A5K7YP88), moeA (DSCA_49550, A0A5K7YRQ6)
  adenylyl-molybdopterin + molybdate = Mo-molybdopterin + AMP + H(+) [RHEA:35047]
Member: GTP 3',8-cyclase (EC 4.1.99.22). Genes: moaA_2 (DSCA_62410, A0A5K7YYS8), moaA_1 (DSCA_61470, A0A5K7Z6T4)
  GTP + AH2 + S-adenosyl-L-methionine = (8S)-3',8-cyclo-7,8-dihydroguanosine 5'-triphosphate + 5'-deoxyadenosine + L-methionine + A + H(+) [RHEA:49576]
Member: cyclic pyranopterin monophosphate synthase (EC 4.6.1.17). Genes: moaC (DSCA_41640, A0A5K7YV99)
  (8S)-3',8-cyclo-7,8-dihydroguanosine 5'-triphosphate = cyclic pyranopterin phosphate + diphosphate [RHEA:49580]
Other members. Genes: moaB (DSCA_41610, A0A5K7YT87), DSCA_61690 (A0A5K7YW17)

Pathway: molybdopterin biosynthesis (cofactor biosynthesis) in Desulfosarcina alkanivorans.
